KBase model GCF_000011105.1: Riboflavin metabolism
Organism: Pyrococcus horikoshii OT3
9 reactions.
The model file names no subsystems; reactions are grouped by the subsystem or pathway that their identifiers have in BiGG, VMH, KEGG or MetaCyc, so a group may be only a fragment of its pathway.

- D-Ribulose5-phosphate -> Formate + H+ + 3-4-dihydroxy-2-butanone4-phosphate in the cytosol. D-ribulose 5-phosphate formate-lyase (L-3,4-dihydroxybutan-2-one 4-phosphate-forming) (EC 4.1.99.12), no gene assigned. KEGG R07281.
- 4--1-D-Ribitylamino-5-aminouracil + 3-4-dihydroxy-2-butanone4-phosphate -> 2 H2O + Phosphate + H+ + 6-7-Dimethyl-8--1-D-ribityllumazine in the cytosol. 5-amino-6-(D-ribitylamino)uracil butanedionetransferase (EC 2.5.1.78), no gene assigned. KEGG R04457.
- H+ + 2 6-7-Dimethyl-8--1-D-ribityllumazine -> Riboflavin + 4--1-D-Ribitylamino-5-aminouracil in the cytosol. 6,7-Dimethyl-8-(1-D-ribityl)lumazine:6,7-dimethyl-8-(1-D-ribityl)lumazine 2,3-butanediyltransferase (EC 2.5.1.9), no gene assigned. KEGG R00066.
- ATP + Riboflavin -> ADP + FMN + H+ in the cytosol. ATP:riboflavin 5'-phosphotransferase (EC 2.7.1.26), no gene assigned. KEGG R00549.
- ATP + FMN -> PPi + FAD in the cytosol. ATP:FMN adenylyltransferase (EC 2.7.7.2), no gene assigned. KEGG R00161.
- 3 H2O + GTP -> PPi + Formate + 3 H+ + 2,5-Diamino-6-(5'-phosphoribosylamino)-4-pyrimidineone in the cytosol. GTP 7,8-8,9-dihydrolase (diphosphate-forming) (EC 3.5.4.25), no gene assigned. KEGG R00425.
- H2O + H+ + 2,5-Diamino-6-(5'-phosphoribosylamino)-4-pyrimidineone -> NH3 + 5-Amino-6--5-phosphoribosylaminouracil in the cytosol. 2,5-Diamino-6-hydroxy-4-(5-phosphoribosylamino)-pyrimidine 2-aminohydrolase (EC 3.5.4.26), no gene assigned. KEGG R03459.
- NADPH + H+ + 5-Amino-6--5-phosphoribosylaminouracil -> NADP + 5-Amino-6--5-phosphoribitylaminouracil in the cytosol. 5-amino-6-(5-phosphoribitylamino)uracil:NADP+ 1'-oxidoreductase (EC 1.1.1.193), no gene assigned. KEGG R03458.
- H2O + 5-Amino-6--5-phosphoribitylaminouracil -> Phosphate + 4--1-D-Ribitylamino-5-aminouracil in the cytosol. pyrimidine phosphatase (EC 3.1.3.-, 3.1.3.104), no gene assigned. KEGG R07280.